L-threonine biosynthesis in Leptospira semungkisensis

Class: Amino-acid biosynthesis. Proteins placed by automatic annotation (unreviewed entries).

Sub-pathway: L-threonine from L-aspartate
Step 1 of 5: aspartate kinase (EC 2.7.2.4). Genes: EHO59_00835 (A0A4R9G5I5)
  L-aspartate + ATP = 4-phospho-L-aspartate + ADP [RHEA:23776]
Step 3 of 5: homoserine dehydrogenase (EC 1.1.1.3). Genes: EHO59_01850 (A0A4R9G7B4)
  L-homoserine + NADP(+) = L-aspartate 4-semialdehyde + NADPH + H(+) [RHEA:15761]
Step 4 of 5: homoserine kinase (EC 2.7.1.39). Genes: thrB (EHO59_15345, A0A4R9FKT5)
  L-homoserine + ATP = O-phospho-L-homoserine + ADP + H(+) [RHEA:13985]

Not placed at a step:
Other members. Genes: asd (EHO59_09890, A0A4R9FY78)
